EMBL GEMs Mycoplasma hyorhinis SK76: Starch metabolism
Organism: Mycoplasma hyorhinis SK76
3 reactions and 2 genes.
The model file names no subsystems; reactions are grouped by the subsystem or pathway that their identifiers have in BiGG, VMH, KEGG or MetaCyc, so a group may be only a fragment of its pathway.

1. Starch hydrolysis by alpha-1,4-amylase and alpha-1,6 pullulanase
   499 H2O + Starch n=1200 repeat units (300 repeat units amylose, 900 repeat units amylopectin, corresponds to potatoe starch) -> 100 D-Glucose + 100 Maltose + 300 Maltotriose  (extracellular space)
   Genes: WP_015084073.1 and WP_015084259.1

2. Amylose hydrolysis by alpha-1,4-amylase
   199 H2O + Amylose (n=300 repeat units, alpha-1,4-glc) -> 100 D-Glucose + 100 Maltose  (extracellular space)
   Genes: WP_015084259.1

3. Pullulane hydrolysis by alpha-1,6 pullulanase and ?
   399 H2O + Pullulan (n=1200 repeat units, alpha-1,4 and alph-1,6 bounds) -> 400 Maltotriose  (extracellular space)
   Genes: WP_015084073.1

Genes: WP_015084073.1, WP_015084259.1